Organism: Kerstersia gyiorum. Proteins placed by automatic annotation (unreviewed entries).

Sub-pathway: phenylpyruvate from prephenate
Step 1 of 1: prephenate dehydratase (EC 4.2.1.51); chorismate mutase (EC 5.4.99.5). Genes: AAV32_00270 (A0A171KVC2)
  prephenate + H(+) = 3-phenylpyruvate + CO2 + H2O [RHEA:21648]
  chorismate = prephenate [RHEA:13897]

Pathway: L-phenylalanine biosynthesis (amino-acid biosynthesis) in Kerstersia gyiorum.
